Organism: Cohaesibacter gelatinilyticus. Proteins placed by automatic annotation (unreviewed entries).

Sub-pathway: L-kynurenine from L-tryptophan
Step 1 of 2: tryptophan 2,3-dioxygenase (EC 1.13.11.11). Genes: kynA (SAMN06265368_3452, A0A285PF57)
  L-tryptophan + O2 = N-formyl-L-kynurenine [RHEA:24536]

Pathway: L-tryptophan degradation via kynurenine pathway (amino-acid degradation) in Cohaesibacter gelatinilyticus.
